NAD(+) biosynthesis in Nocardia wallacei

Class: Cofactor biosynthesis. Proteins placed by automatic annotation (unreviewed entries).

Sub-pathway: iminoaspartate from L-aspartate (oxidase route)
Step 1 of 1: L-aspartate oxidase (EC 1.4.3.16). Genes: NWFMUON74_47300 (A0A7G1KP13)
  L-aspartate + O2 = iminosuccinate + H2O2 [RHEA:25876]

Sub-pathway: nicotinate D-ribonucleotide from nicotinate
Step 1 of 1: nicotinate phosphoribosyltransferase (EC 6.3.4.21). Genes: NWFMUON74_59240 (A0A7G1KSL9)
  5-phospho-alpha-D-ribose 1-diphosphate + nicotinate + ATP + H2O = nicotinate beta-D-ribonucleotide + ADP + phosphate + diphosphate [RHEA:36163]

Sub-pathway: quinolinate from L-kynurenine
Step 2 of 3: kynureninase (EC 3.7.1.3). Genes: kynU (NWFMUON74_37050, A0A7G1KNX0)
  3-hydroxy-L-kynurenine + H2O = 3-hydroxyanthranilate + L-alanine + H(+) [RHEA:25143]
  L-kynurenine + H2O = anthranilate + L-alanine + H(+) [RHEA:16813]

Sub-pathway: nicotinate D-ribonucleotide from quinolinate
Step 1 of 1: nicotinate-nucleotide diphosphorylase (carboxylating) (EC 2.4.2.19). Genes: NWFMUON74_47290 (A0A7G1KP27)
  nicotinate beta-D-ribonucleotide + CO2 + diphosphate = quinolinate + 5-phospho-alpha-D-ribose 1-diphosphate + 2 H(+) [RHEA:12733]

Sub-pathway: deamido-NAD(+) from nicotinate D-ribonucleotide
Step 1 of 1: nicotinate-nucleotide adenylyltransferase (EC 2.7.7.18). Genes: nadD (NWFMUON74_53830, A0A7G1KRU5)
  nicotinate beta-D-ribonucleotide + ATP + H(+) = deamido-NAD(+) + diphosphate [RHEA:22860]

Sub-pathway: NAD(+) from deamido-NAD(+) (L-Gln route)
Step 1 of 1: NAD(+) synthase (glutamine-hydrolyzing) (EC 6.3.5.1). Genes: nadE_2 (NWFMUON74_30460, A0A7G1KPV2)
  deamido-NAD(+) + L-glutamine + ATP + H2O = L-glutamate + AMP + diphosphate + NAD(+) + H(+) [RHEA:24384]

Sub-pathway: NAD(+) from deamido-NAD(+) (ammonia route)
Step 1 of 1: NAD(+) synthase (EC 6.3.1.5). Genes: nadE_1 (NWFMUON74_19050, A0A7G1KIZ9)
  deamido-NAD(+) + NH4(+) + ATP = AMP + diphosphate + NAD(+) + H(+) [RHEA:21188]

Not placed at a step:
Other members. Genes: nadA (NWFMUON74_47310, A0A7G1KSN1)
